Organism: Gregarina niphandrodes. Proteins placed by automatic annotation (unreviewed entries).

Sub-pathway: UDP-alpha-D-glucuronate from UDP-alpha-D-glucose
Step 1 of 1: UDP-glucose 6-dehydrogenase (EC 1.1.1.22). Genes: GNI_096400 (A0A023B502)
  UDP-alpha-D-glucose + 2 NAD(+) + H2O = UDP-alpha-D-glucuronate + 2 NADH + 3 H(+) [RHEA:23596]

Pathway: UDP-alpha-D-glucuronate biosynthesis (nucleotide-sugar biosynthesis) in Gregarina niphandrodes.
